L-phenylalanine degradation in Lutibacter agarilyticus

Class: Amino-acid degradation. Proteins placed by automatic annotation (unreviewed entries).

Other members. Genes: SAMN06265371_101431 (A0A238VHP0)
